16bestgem Ectocarpus fasciculatus MALE: ethanol degradation IV
Organism: Ectocarpus fasciculatus
3 reactions and 30 genes.

reaction | equation | compartment | EC | gene rule | PMID
RXN66-1 | ethanol + hydrogen peroxide → 2 H2O + acetaldehyde | cytosol | - | (E_fasciculatus_M_contig101_813_1) or (E_fasciculatus_M_contig298_9776_1 and E_fasciculatus_M_contig138_3155_1 and E_fasciculatus_M_contig281_9354_1 and E_fasciculatus_M_contig298_9777_1 and E_fasciculatus_M_contig56_14898_1 and E_fasciculatus_M_contig56_14897_1 and E_fasciculatus_M_contig21_7051_1 and E_fasciculatus_M_contig298_9775_1 and E_fasciculatus_M_contig179_5296_1) or (E_fasciculatus_M_contig56_14897_1) or (E_fasciculatus_M_contig56_14891_1 and E_fasciculatus_M_contig56_14892_1) or (E_fasciculatus_M_contig193_6054_1) or (E_fasciculatus_M_contig89_18330_1) or (E_fasciculatus_M_contig21_7051_1) | -
aldehyde dehydrogenase (NAD+) | acetaldehyde + H2O + NAD+ → acetate + NADH + 2 H+ | cytosol | - | (E_fasciculatus_M_contig154_4175_1) or (E_fasciculatus_M_contig37_11620_1) or (E_fasciculatus_M_contig153_4142_1) or (E_fasciculatus_M_contig43_12987_1) or (E_fasciculatus_M_contig32_10662_1) or (E_fasciculatus_M_contig13_2594_1) or (E_fasciculatus_M_contig83_18022_1) or (E_fasciculatus_M_contig16_4455_1) or (E_fasciculatus_M_contig78_17369_1) or (E_fasciculatus_M_contig7_16706_1) or (E_fasciculatus_M_contig153_4142_1 and E_fasciculatus_M_contig32_10662_1) or (E_fasciculatus_M_contig53_14460_1) | -
acetate-CoA ligase | coenzyme A + acetate + ATP ⇌ acetyl-CoA + diphosphate + AMP | cytosol | - | (E_fasciculatus_M_contig118_1902_1) or (E_fasciculatus_M_contig19_5877_1) or (E_fasciculatus_M_contig33_10855_1) or (E_fasciculatus_M_contig59_15153_1 and E_fasciculatus_M_contig59_15154_1) | -

Genes: E_fasciculatus_M_contig118_1902_1, E_fasciculatus_M_contig19_5877_1, E_fasciculatus_M_contig33_10855_1, E_fasciculatus_M_contig59_15153_1, E_fasciculatus_M_contig59_15154_1, E_fasciculatus_M_contig101_813_1, E_fasciculatus_M_contig298_9776_1, E_fasciculatus_M_contig138_3155_1, E_fasciculatus_M_contig281_9354_1, E_fasciculatus_M_contig298_9777_1, E_fasciculatus_M_contig56_14898_1, E_fasciculatus_M_contig56_14897_1, E_fasciculatus_M_contig21_7051_1, E_fasciculatus_M_contig298_9775_1, E_fasciculatus_M_contig179_5296_1, E_fasciculatus_M_contig56_14891_1, E_fasciculatus_M_contig56_14892_1, E_fasciculatus_M_contig193_6054_1, E_fasciculatus_M_contig89_18330_1, E_fasciculatus_M_contig154_4175_1, E_fasciculatus_M_contig37_11620_1, E_fasciculatus_M_contig153_4142_1, E_fasciculatus_M_contig43_12987_1, E_fasciculatus_M_contig32_10662_1, E_fasciculatus_M_contig13_2594_1, E_fasciculatus_M_contig83_18022_1, E_fasciculatus_M_contig16_4455_1, E_fasciculatus_M_contig78_17369_1, E_fasciculatus_M_contig7_16706_1, E_fasciculatus_M_contig53_14460_1